Organism: Cognatiluteimonas weifangensis. Proteins placed by automatic annotation (unreviewed entries).

Member: UDP-glucose 4-epimerase (EC 5.1.3.2). Genes: galE (D0Y53_10480, A0A372DJ44)
  UDP-alpha-D-glucose = UDP-alpha-D-galactose [RHEA:22168]

Pathway: galactose metabolism (carbohydrate metabolism) in Cognatiluteimonas weifangensis.
